Iron-sulfur cluster biosynthesis in Paraburkholderia phenazinium

Class: Cofactor biosynthesis. Proteins placed by automatic annotation (unreviewed entries).

Member: cysteine desulfurase (EC 2.8.1.7). Genes: iscS (SAMN05444165_4842, A0A1N6KUZ0)
  (sulfur carrier)-H + L-cysteine = (sulfur carrier)-SH + L-alanine [RHEA:43892]
